A KEGG organism pathway
Organism: Chryseobacterium sp. StRB126 (Prokaryotes > Bacteria > Bacteroidota > Chryseobacterium)
Derived from the reference map by orthology, which does not show that the pathway is active here.

Reaction sequence 1
1) alpha-D-Glucose => alpha-D-Glucose 6-phosphate. ATP + alpha-D-Glucose <=> ADP + alpha-D-Glucose 6-phosphate (R01786, EC 2.7.1.2). Catalysed by glucokinase: glk (CHSO_1497); glucokinase: CHSO_0653.
2) alpha-D-Glucose 6-phosphate <=> D-Fructose 6-phosphate (R13199, EC 5.3.1.9). Catalysed by glucose-6-phosphate isomerase: CHSO_4753.
3) D-Fructose 6-phosphate => D-Fructose 1,6-bisphosphate. ATP + D-Fructose 6-phosphate <=> ADP + D-Fructose 1,6-bisphosphate (R00756, EC 2.7.1.11). Catalysed by 6-phosphofructokinase 1: CHSO_4266; 6-phosphofructokinase 2: pfkB (CHSO_3382).
4) D-Fructose 1,6-bisphosphate <=> Glycerone phosphate + D-Glyceraldehyde 3-phosphate (R01068, EC 4.1.2.13). Catalysed by fructose-bisphosphate aldolase, class II: CHSO_0484; fructose-bisphosphate aldolase, class I: CHSO_3393.
5) Glycerone phosphate <=> D-Glyceraldehyde 3-phosphate. D-Glyceraldehyde 3-phosphate <=> Glycerone phosphate (R01015, EC 5.3.1.1). Catalysed by triosephosphate isomerase (TIM): CHSO_1533.
6) D-Glyceraldehyde 3-phosphate <=> 3-Phospho-D-glyceroyl phosphate. D-Glyceraldehyde 3-phosphate + Orthophosphate + NAD+ <=> 3-Phospho-D-glyceroyl phosphate + NADH + H+ (R01061, EC 1.2.1.12). Catalysed by glyceraldehyde 3-phosphate dehydrogenase (phosphorylating): gap (CHSO_4267).
7) 3-Phospho-D-glyceroyl phosphate <=> 3-Phospho-D-glycerate. ATP + 3-Phospho-D-glycerate <=> ADP + 3-Phospho-D-glyceroyl phosphate (R01512, EC 2.7.2.3). Catalysed by phosphoglycerate kinase: CHSO_0549.
8) 3-Phospho-D-glycerate <=> 2-Phospho-D-glycerate. 2-Phospho-D-glycerate <=> 3-Phospho-D-glycerate (R01518, EC 5.4.2.11, 5.4.2.12). Catalysed by 2,3-bisphosphoglycerate-dependent phosphoglycerate mutase: gpmA (CHSO_2562); 2,3-bisphosphoglycerate-independent phosphoglycerate mutase: CHSO_2305.
9) 2-Phospho-D-glycerate <=> Phosphoenolpyruvate. 2-Phospho-D-glycerate <=> Phosphoenolpyruvate + H2O (R00658, EC 4.2.1.11). Catalysed by enolase 1/2/3: CHSO_0050.
10) Phosphoenolpyruvate => Pyruvate. ATP + Pyruvate <=> ADP + Phosphoenolpyruvate (R00200, EC 2.7.1.40). Catalysed by pyruvate kinase: CHSO_4458.

Reaction sequence 2
1) Oxaloacetate => Phosphoenolpyruvate. ATP + Oxaloacetate <=> ADP + Phosphoenolpyruvate + CO2 (R00341, EC 4.1.1.49). Catalysed by phosphoenolpyruvate carboxykinase (ATP): CHSO_0168.
2) Phosphoenolpyruvate <=> 2-Phospho-D-glycerate. Reaction R00658 (CHSO_0050), as in step 9 of reaction sequence 1.
3) 2-Phospho-D-glycerate <=> 3-Phospho-D-glycerate. Reaction R01518 (gpmA, CHSO_2305), as in step 8 of reaction sequence 1.
4) 3-Phospho-D-glycerate <=> 3-Phospho-D-glyceroyl phosphate. Reaction R01512 (CHSO_0549), as in step 7 of reaction sequence 1.
5) 3-Phospho-D-glyceroyl phosphate <=> D-Glyceraldehyde 3-phosphate. Reaction R01061 (gap), as in step 6 of reaction sequence 1.
6) D-Glyceraldehyde 3-phosphate <=> Glycerone phosphate. Reaction R01015 (CHSO_1533), as in step 5 of reaction sequence 1.
7) Glycerone phosphate + D-Glyceraldehyde 3-phosphate <=> D-Fructose 1,6-bisphosphate. Reaction R01068 (CHSO_0484, CHSO_3393), as in step 4 of reaction sequence 1.
8) D-Fructose 1,6-bisphosphate => D-Fructose 6-phosphate. D-Fructose 1,6-bisphosphate + H2O <=> D-Fructose 6-phosphate + Orthophosphate (R00762, EC 3.1.3.11). Catalysed by fructose-1,6-bisphosphatase I: CHSO_3791.

Reaction sequence 3
1) Pyruvate + Thiamin diphosphate => 2-(alpha-Hydroxyethyl)thiamine diphosphate. Pyruvate + Thiamin diphosphate <=> 2-(alpha-Hydroxyethyl)thiamine diphosphate + CO2 (R00014, EC 1.2.4.1). Catalysed by pyruvate dehydrogenase E1 component subunit alpha: pdhA (CHSO_2330); pyruvate dehydrogenase E1 component subunit beta: CHSO_4095.
2) 2-(alpha-Hydroxyethyl)thiamine diphosphate + Enzyme N6-(lipoyl)lysine <=> [Dihydrolipoyllysine-residue acetyltransferase] S-acetyldihydrolipoyllysine + Thiamin diphosphate (R03270, EC 1.2.4.1). Catalysed by pyruvate dehydrogenase E1 component subunit alpha: pdhA; pyruvate dehydrogenase E1 component subunit beta: CHSO_4095.
3) [Dihydrolipoyllysine-residue acetyltransferase] S-acetyldihydrolipoyllysine <=> Acetyl-CoA + Enzyme N6-(dihydrolipoyl)lysine. Acetyl-CoA + Enzyme N6-(dihydrolipoyl)lysine <=> CoA + [Dihydrolipoyllysine-residue acetyltransferase] S-acetyldihydrolipoyllysine (R02569, EC 2.3.1.12). Catalysed by pyruvate dehydrogenase E2 component (dihydrolipoyllysine-residue acetyltransferase): dlaT (CHSO_2331).
  Alternative to steps 1-3: Pyruvate => Acetyl-CoA. Pyruvate + CoA + NAD+ <=> Acetyl-CoA + CO2 + NADH + H+ (R00209, EC 1.2.1.104). Catalysed by pyruvate dehydrogenase E1 component subunit alpha: pdhA; pyruvate dehydrogenase E1 component subunit beta: CHSO_4095; dihydrolipoyl dehydrogenase: CHSO_1819, CHSO_2966, CHSO_3505; pyruvate dehydrogenase E2 component (dihydrolipoyllysine-residue acetyltransferase): dlaT.
4) Enzyme N6-(dihydrolipoyl)lysine <=> Enzyme N6-(lipoyl)lysine. Enzyme N6-(dihydrolipoyl)lysine + NAD+ <=> Enzyme N6-(lipoyl)lysine + NADH + H+ (R07618, EC 1.8.1.4). Catalysed by dihydrolipoyl dehydrogenase: CHSO_1819, CHSO_2966, CHSO_3505.

Further reactions
  alpha-D-Glucose <=> beta-D-Glucose (R01602, EC 5.1.3.3). Catalysed by aldose 1-epimerase: mro (CHSO_3291).
  beta-D-Glucose => beta-D-Glucose 6-phosphate. ATP + beta-D-Glucose <=> ADP + beta-D-Glucose 6-phosphate (R01600, EC 2.7.1.2). Catalysed by glucokinase: glk; glucokinase: CHSO_0653.
  alpha-D-Glucose 6-phosphate <=> beta-D-Glucose 6-phosphate (R02739, EC 5.3.1.9). Catalysed by glucose-6-phosphate isomerase: CHSO_4753.
  alpha-D-Glucose 6-phosphate <=> beta-D-Fructose 6-phosphate (R02740, EC 5.3.1.9). Catalysed by glucose-6-phosphate isomerase: CHSO_4753.
  D-Glyceraldehyde 3-phosphate => 3-Phospho-D-glycerate. D-Glyceraldehyde 3-phosphate + NADP+ + H2O <=> 3-Phospho-D-glycerate + NADPH + H+ (R01058, EC 1.2.1.9). Catalysed by glyceraldehyde-3-phosphate dehydrogenase (NADP+): gapN (CHSO_3129).
  Acetate => Acetyl-CoA. ATP + Acetate + CoA <=> AMP + Diphosphate + Acetyl-CoA (R00235, EC 6.2.1.1). Catalysed by acetyl-CoA synthetase: acsA (CHSO_1856).
  Acetaldehyde <=> Acetate. Acetaldehyde + NAD+ + H2O <=> Acetate + NADH + H+ (R00710, EC 1.2.1.3). Catalysed by aldehyde dehydrogenase (NAD+): ywdH (CHSO_2838).
  Acetaldehyde <=> Acetate. Acetaldehyde + NADP+ + H2O <=> Acetate + NADPH + H+ (R00711, EC 1.2.1.-). Catalysed by aldehyde dehydrogenase: aldA5 (CHSO_3821).
  Ethanol <=> Acetaldehyde. Ethanol + NADP+ <=> Acetaldehyde + NADPH + H+ (R00746, EC 1.1.1.2). Catalysed by alcohol dehydrogenase (NADP+): CHSO_4410.
  Ethanol <=> Acetaldehyde. Ethanol + NAD+ <=> Acetaldehyde + NADH + H+ (R00754, EC 1.1.1.1). Catalysed by alcohol dehydrogenase, propanol-preferring: CHSO_3820.
  D-Glucose 1-phosphate <=> alpha-D-Glucose 6-phosphate (R00959, EC 5.4.2.2). Catalysed by phosphoglucomutase: CHSO_2743.

Compounds on the reference map, across all species
Pyruvate; Acetyl-CoA; D-Glucose; Acetate; Oxaloacetate; Thiamin diphosphate; Phosphoenolpyruvate; Acetaldehyde; D-Fructose 6-phosphate; D-Glucose 1-phosphate; Glycerone phosphate; D-Glyceraldehyde 3-phosphate; (S)-Lactate; 3-Phospho-D-glycerate; beta-D-Glucose; 3-Phospho-D-glyceroyl phosphate; alpha-D-Glucose; D-Fructose 1,6-bisphosphate; Ethanol; 2-Phospho-D-glycerate; alpha-D-Glucose 6-phosphate; 2,3-Bisphospho-D-glycerate; beta-D-Glucose 6-phosphate; Salicin; 2-(alpha-Hydroxyethyl)thiamine diphosphate; Arbutin; Arbutin 6-phosphate; Salicin 6-phosphate; Enzyme N6-(lipoyl)lysine; Enzyme N6-(dihydrolipoyl)lysine; [Dihydrolipoyllysine-residue acetyltransferase] S-acetyldihydrolipoyllysine

This pathway is Glycolysis / Gluconeogenesis - Chryseobacterium sp. StRB126.
KEGG pathway chz00010
Class: Metabolism > Carbohydrate metabolism

Glycolysis is the process of converting glucose into pyruvate and generating small amounts of ATP (energy) and NADH (reducing power). It is a central pathway that produces important precursor metabolites: six-carbon compounds of glucose-6P and fructose-6P and three-carbon compounds of glycerone-P, glyceraldehyde-3P, glycerate-3P, phosphoenolpyruvate, and pyruvate. Acetyl-CoA, another important precursor metabolite, is produced by oxidative decarboxylation of pyruvate. When the enzyme genes of this pathway are examined in completely sequenced genomes, the reaction steps of three-carbon compounds from glycerone-P to pyruvate form a conserved core module, which is found in almost all organisms and which sometimes contains operon structures in bacterial genomes. Gluconeogenesis is a synthesis pathway of glucose from noncarbohydrate precursors. It is essentially a reversal of glycolysis with minor variations of alternative paths.

Modules complete in this genome
  Glycolysis, core module involving three-carbon compounds (M00002)
  Gluconeogenesis, oxaloacetate => fructose-6P (M00003)
  Glycolysis (Embden-Meyerhof pathway), glucose => pyruvate (M00001)
  Pyruvate oxidation, pyruvate => acetyl-CoA (M00307)

Related pathways
  Citrate cycle (TCA cycle); Pentose phosphate pathway; Starch and sucrose metabolism; Pyruvate metabolism; Propanoate metabolism; Carbon fixation by Calvin cycle
